EMBL GEMs Streptomyces scopuliridis RB72 NRRL B 24574: Alternate Carbon Metabolism
Organism: Streptomyces scopuliridis RB72 NRRL B 24574
90 reactions and 119 genes.
The model file names no subsystems; reactions are grouped by the subsystem or pathway that their identifiers have in BiGG, VMH, KEGG or MetaCyc, so a group may be only a fragment of its pathway.

1. S-Propane-1,2-diol facilitated transport (12PPDt)
   (S)-Propane-1,2-diol [extracellular space] <=> (S)-Propane-1,2-diol [cytosol]
   Genes: OG949_RS09770 [WP_030351713_1]

2. 2hh24dd hydratase (2HH24DDH1)
   H2O + 2-Hydroxyhepta-2-4-dienedioate => 2,4-Dihydroxyhept-2-enedioate  (cytosol)
   Genes: WP_030352093.1

3. 2,4-dihydroxyhept-2-ene-1,7-dioic acid aldolase (DHEDAA), EC 4.1.2.52
   2,4-Dihydroxyhept-2-enedioate => Pyruvate + Succinic semialdehyde  (cytosol)
   Genes: WP_030354821.1

4. 5-dehydro-D-gluconate reductase (5DGLCNR), EC 1.1.1.69
   5-Dehydro-D-gluconate + H+ + NADPH <=> D-Gluconate + NADP+  (cytosol)
   Genes: WP_030352821.1 or WP_051745954.1

5. Gluconokinase (GNK), EC 2.7.1.12
   ATP + D-Gluconate => 6-Phospho-D-gluconate + ADP + H+  (cytosol)
   Genes: OG949_RS30035 [WP_030354656_1]

6. Arbutin 6-phosphate glucohydrolase (AB6PGH), EC 3.2.1.86
   Arbutin 6-phosphate + H2O => D-Glucose 6-phosphate + Hydroquinone  (cytosol)
   Genes: WP_030352413.1

7. Phosphoglucomutase (PGMT), EC 5.4.2.5
   D-Glucose 1-phosphate <=> D-Glucose 6-phosphate  (cytosol)
   Genes: WP_030349288.1 or WP_030349676.1 or WP_030354765.1

8. Alpha,alpha-trehalose-phosphate synthase (UDP-forming) (TRE6PS), EC 2.4.1.15
   D-Glucose 6-phosphate + UDPglucose => H+ + Alpha,alpha'-Trehalose 6-phosphate + UDP  (cytosol)
   Genes: WP_030353347.1

9. Trehalose-6-phosphate hydrolase (TRE6PH), EC 3.2.1.93
   H2O + Alpha,alpha'-Trehalose 6-phosphate => D-Glucose 6-phosphate + D-Glucose  (cytosol)
   Genes: WP_030351844.1

10. Xylose isomerase (XYLI2), EC 5.3.1.5
   D-Glucose <=> D-Fructose  (cytosol)
   Genes: WP_030350295.1

11. Hexokinase (D-fructose:ATP) (HEX7), EC 2.7.1.4
   ATP + D-Fructose => ADP + D-Fructose 6-phosphate + H+  (cytosol)
   Genes: WP_030352409.1 or WP_030355533.1 or WP_078490267.1

12. Mannose-6-phosphate isomerase (MAN6PI), EC 5.3.1.8
   D-Mannose 6-phosphate <=> D-Fructose 6-phosphate  (cytosol)
   Genes: WP_030350968.1 or OG949_RS31625 [WP_030353026_1]

13. Trehalose-phosphatase (TRE6PP), EC 3.1.3.12
   H2O + Alpha,alpha'-Trehalose 6-phosphate => Phosphate + Trehalose  (cytosol)
   Genes: WP_030353348.1 or (WP_030350348.1 and WP_030353348.1)

14. Maltose trehalose isomerase (MTI), EC 5.4.99.16
   Trehalose <=> Maltose  (cytosol)
   Genes: WP_030351844.1 or WP_030351894.1

15. Amylomaltase (maltotriose) (AMALT1), EC 2.4.1.25
   Maltose + Maltotriose => D-Glucose + Maltotetraose  (cytosol)
   Genes: WP_078490730.1

16. Amylomaltase (maltotetraose) (AMALT2), EC 2.4.1.25
   Maltose + Maltotetraose => D-Glucose + Maltopentaose  (cytosol)
   Genes: WP_078490730.1

17. Amylomaltase (maltopentaose) (AMALT3), EC 2.4.1.25
   Maltose + Maltopentaose => D-Glucose + Maltohexaose  (cytosol)
   Genes: WP_078490730.1

18. Amylomaltase (maltohexaose) (AMALT4), EC 2.4.1.25
   Maltose + Maltohexaose => D-Glucose + Maltoheptaose  (cytosol)
   Genes: WP_078490730.1

19. Maltodextrin phosphorylase (maltopentaose) (MLTP1), EC 2.4.1.1
   Maltopentaose + Phosphate <=> D-Glucose 1-phosphate + Maltotetraose  (cytosol)

20. Maltodextrin glucosidase (maltotetraose) (MLTG2)
   H2O + Maltotetraose => D-Glucose + Maltotriose  (cytosol)

21. Maltodextrin glucosidase (maltotriose) (MLTG1), EC 3.2.1.20
   H2O + Maltotriose => D-Glucose + Maltose  (cytosol)

22. N-acetylglucosamine-6-phosphate deacetylase (AGDC), EC 3.5.1.25
   N-Acetyl-D-glucosamine 6-phosphate + H2O => Acetate + D-Glucosamine 6-phosphate  (cytosol)
   Genes: WP_030353352.1

23. Glucosamine-6-phosphate deaminase (G6PDA), EC 3.5.99.6
   D-Glucosamine 6-phosphate + H2O => D-Fructose 6-phosphate + Ammonium  (cytosol)
   Genes: nagB [WP_030352805_1] or WP_030355241.1

24. Alcohol dehydrogenase (butanol) (ALCD4), EC 1.1.1, 1.1.1.-
   NAD+ + Butanol <=> Butanal + H+ + NADH  (cytosol)
   Genes: WP_030353143.1

25. Aldehyde dehydrogenase (butanal, NAD) (ALDD4)
   Butanal + H2O + NAD+ => Butyrate (n-C4:0) + 2 H+ + NADH  (cytosol)
   Genes: WP_030351638.1 or WP_030354487.1

26. Aldehyde dehydrogenase (phenylacetaldehyde, NAD) (ALDD19xr), EC 1.2.1.5
   H2O + NAD+ + Phenylacetaldehyde <=> 2 H+ + NADH + Phenylacetic acid  (cytosol)
   Genes: WP_030354799.1 or WP_078490973.1

27. Phenylacetate-CoA ligase (PACCOAL), EC 6.2.1.30
   ATP + CoA + Phenylacetic acid => AMP + Phenylacetyl-CoA + Diphosphate  (cytosol)
   Genes: paaK [WP_030353885_1]

28. Ring 1,2-phenylacetyl-CoA epoxidase (NADPH) (PACCOAE)
   H+ + NADPH + O2 + Phenylacetyl-CoA => H2O + NADP+ + Ring 1,2-epoxyphenylacetyl-CoA  (cytosol)
   Genes: paaA [WP_030350927_1] and paaB [WP_030350928_1] and WP_030350931.1 and WP_051745714.1 and WP_078490560.1

29. Ring 1,2-epoxyphenylacetyl-CoA isomerase (oxepin-CoA forming) (REPHACCOAI)
   Ring 1,2-epoxyphenylacetyl-CoA <=> 2-oxepin-2(3H)-ylideneacetyl-CoA  (cytosol)
   Genes: WP_030352910.1

30. Oxepin-CoA hydrolase/ 3-oxo-5,6-dehydrosuberyl-CoA semialdehyde dehydrogenase (NADP+) (OXCOAHDH)
   2-oxepin-2(3H)-ylideneacetyl-CoA + 2 H2O + NADP+ => 3-oxo-5,6-dehydrosuberyl-CoA + 2 H+ + NADPH  (cytosol)

31. 3-oxo-5,6-dehydrosuberyl-CoA thiolase (OXDHCOAT), EC 2.3.1.223
   3-oxo-5,6-dehydrosuberyl-CoA + CoA => 2,3-dehydroadipyl-CoA + Acetyl-CoA  (cytosol)
   Genes: WP_030349376.1 and WP_030352910.1

32. 2,3-dehydroadipyl-CoA hydratase (DHACOAH), EC 4.2.1.17
   2,3-dehydroadipyl-CoA + H2O <=> (3S)-3-Hydroxyadipyl-CoA  (cytosol)
   Genes: WP_030350746.1 or WP_030355195.1

33. 3-hydroxyadipyl-CoA dehydrogenase (NAD+) (HADPCOADH3), EC 1.1.1.35
   (3S)-3-Hydroxyadipyl-CoA + NAD+ <=> H+ + NADH + 3-Oxoadipyl-CoA  (cytosol)

34. Aldehyde dehydrogenase (propanal, NADP) (ALDD3y)
   H2O + NADP+ + Propanal => 2 H+ + NADPH + Propionate (n-C3:0)  (cytosol)
   Genes: WP_030354270.1

35. Acetate-CoA ligase (ADP-forming) (ACCOAL), EC 6.2.1.13
   ATP + CoA + Propionate (n-C3:0) => ADP + Phosphate + Propanoyl-CoA  (cytosol)
   Genes: WP_030355586.1

36. Phosphate acetyltransferase (PTA2), EC 2.3.1.8
   Phosphate + Propanoyl-CoA => CoA + Propanoyl phosphate  (cytosol)

37. Propionate kinase (PPAKr), EC 2.7.2.15
   ADP + Propanoyl phosphate <=> ATP + Propionate (n-C3:0)  (cytosol)
   Genes: WP_030353348.1 or WP_051745907.1

38. Allantoate amidohydrolase (ALLTAMH), EC 3.5.3.9
   Allantoate + 2 H+ + 2 H2O => CO2 + 2 Ammonium + (-)-Ureidoglycolate  (cytosol)
   Genes: WP_030351014.1

39. Arginine deiminase (ARGDr), EC 3.5.3.6
   L-Arginine + H2O => L-Citrulline + Ammonium  (cytosol)
   Genes: WP_030350247.1 or WP_030353933.1

40. 6-phospho-beta-glucosidase (BGLA1)
   H2O + 6pgg c => D-Glucose 6-phosphate + D-Glucose  (cytosol)
   Genes: WP_030352413.1

41. 3,5-cyclic-nucleotide phosphodiesterase (CDGUNPD)
   H2O + Cyclic diguanosine monophosphate => H+ + 5-Phosphoguanylyl(3->5)guanosine  (cytosol)
   Genes: WP_030349358.1 or WP_030350873.1 or OG949_RS10480 [WP_030351836_1] or WP_030352328.1 or WP_030355022.1 or WP_078490534.1 or OG949_RS26215 [WP_078490742_1] or OG949_RS12010 [WP_078490774_1]

42. Deoxyribokinase (DRBK), EC 2.7.1.15
   ATP + Deoxyribose => 2-Deoxy-D-ribose 5-phosphate + ADP + H+  (cytosol)
   Genes: WP_030353640.1

43. Deoxyribose-phosphate aldolase (DRPA), EC 4.1.2.4
   2-Deoxy-D-ribose 5-phosphate => Acetaldehyde + Glyceraldehyde 3-phosphate  (cytosol)
   Genes: WP_078490641.1

44. Aldehyde dehydrogenase (acetaldehyde, NAD) (ALDD2x), EC 1.2.1.5
   Acetaldehyde + H2O + NAD+ => Acetate + 2 H+ + NADH  (cytosol)
   Genes: WP_030351638.1 or WP_030353711.1 or WP_030354270.1 or WP_030354487.1 or WP_030354685.1 or WP_037728906.1

45. Aldehyde dehydrogenase (acetaldehyde, NADP) (ALDD2y), EC 1.2.1.5
   Acetaldehyde + H2O + NADP+ => Acetate + 2 H+ + NADPH  (cytosol)
   Genes: WP_030354270.1

46. D(-)-tartrate dehydratase (DTARTD), EC 4.2.1.81
   D-tartrate => H2O + Oxaloacetate  (cytosol)
   Genes: WP_030352983.1

47. Fructose-1-phosphate kinase (FRUK), EC 2.7.1.56
   ATP + D-Fructose 1-phosphate => ADP + D-Fructose 1,6-bisphosphate + H+  (cytosol)
   Genes: WP_030351208.1 or WP_030353353.1

48. A-galactosidase (melibiose) (GALS3), EC 3.2.1.22
   H2O + Melibiose => D-Galactose + D-Glucose  (cytosol)
   Genes: WP_030353947.1 or WP_037726759.1

49. Galactokinase (GALKr), EC 2.7.1.6
   ATP + D-Galactose <=> ADP + Alpha-D-Galactose 1-phosphate + H+  (cytosol)
   Genes: WP_078490611.1

50. Glucarate dehydratase (GLCRD), EC 4.2.1.40
   D-Glucarate => 5-Dehydro-4-deoxy-D-glucarate + H2O  (cytosol)
   Genes: WP_030352184.1

51. 5-dehydro-4-deoxyglucarate aldolase (GLCRAL), EC 4.1.2.20
   5-Dehydro-4-deoxy-D-glucarate => 2-Hydroxy-3-oxopropanoate + Pyruvate  (cytosol)
   Genes: WP_030354821.1

52. Hydroxypyruvate isomerase (HPYRI), EC 5.3.1.22
   Hydroxypyruvate <=> 2-Hydroxy-3-oxopropanoate  (cytosol)
   Genes: WP_030350613.1

53. Tartronate semialdehyde reductase (TRSARr), EC 1.1.1.60
   2-Hydroxy-3-oxopropanoate + H+ + NADH <=> (R)-Glycerate + NAD+  (cytosol)
   Genes: WP_030350614.1

54. Glucuronate isomerase (D-glucuronate) (GUI1), EC 5.3.1.12
   D-Glucuronate <=> D-Fructuronate  (cytosol)

55. Mannonate oxidoreductase (MANAO), EC 1.1.1.57
   D-Mannonate + NAD+ <=> D-Fructuronate + H+ + NADH  (cytosol)
   Genes: WP_051745333.1 or WP_051745445.1

56. Hydroxypyruvate reductase (NADH) (HPYRRx), EC 1.1.1.81
   H+ + Hydroxypyruvate + NADH => (R)-Glycerate + NAD+  (cytosol)
   Genes: WP_030354819.1 or WP_078490912.1

57. Hydroxypyruvate reductase (NADPH) (HPYRRy), EC 1.1.1.81
   H+ + Hydroxypyruvate + NADPH => (R)-Glycerate + NADP+  (cytosol)
   Genes: WP_078490912.1

58. L-idonate 5-dehydrogenase (IDOND), EC 1.1.1.366
   5-Dehydro-D-gluconate + H+ + NADH <=> L-Idonate + NAD+  (cytosol)
   Genes: WP_030349564.1

59. L-indonate 5-dehydrogenase (NADP) (IDOND2), EC 1.1.1.264
   5-Dehydro-D-gluconate + H+ + NADPH => L-Idonate + NADP+  (cytosol)
   Genes: WP_030349564.1

60. Ketoinositol reductase (INOSR)
   Myo-Inositol + NADP+ <=> H+ + NADPH + 2-Inosose  (cytosol)
   Genes: OG949_RS06710 [WP_030350456_1] or WP_030354812.1

61. B-galactosidase (LACZ), EC 3.2.1.23
   H2O + Lactose => D-Galactose + D-Glucose  (cytosol)
   Genes: WP_030352161.1 or WP_030355635.1 or WP_051745519.1 or WP_078490931.1 or WP_078491051.1

62. B-galactosidase (LACZpp), EC 3.2.1.23
   H2O + Lactose => D-Galactose + D-Glucose  (periplasm)
   Genes: WP_051745519.1

63. Malate decarboxylating oxidoreductase (decarboxylating) (MALDDH), EC 1.1.1.83
   D-Malate + NAD+ => CO2 + NADH + Pyruvate  (cytosol)
   Genes: WP_030353869.1

64. Methylmalonyl-CoA mutase (MMM)
   Succinyl-CoA => (S)-Methylmalonyl-CoA  (cytosol)
   Genes: WP_030350523.1

65. Methylmalonyl-CoA epimerase (MME), EC 5.1.99.1
   (R)-Methylmalonyl-CoA <=> (S)-Methylmalonyl-CoA  (cytosol)
   Genes: mce [WP_030351962_1] or WP_030355176.1

66. Methylmalonyl-CoA mutase (MMM2), EC 5.4.99.2
   Succinyl-CoA => (R)-Methylmalonyl-CoA  (cytosol)
   Genes: WP_030350523.1 or (WP_030351515.1 and WP_030351589.1) or (WP_030353114.1 and scpA [WP_037728148_1])

67. D-mannonate hydrolyase (MNNH), EC 4.2.1.8
   D-Mannonate => 2-Dehydro-3-deoxy-D-gluconate + H2O  (cytosol)
   Genes: WP_030354207.1

68. Phosphoglycolate phosphatase (PGLYCP), EC 3.1.3.18
   2-Phosphoglycolate + H2O => Glycolate + Phosphate  (cytosol)
   Genes: WP_030354618.1 or WP_030355893.1 or WP_051745498.1

69. Glycolate oxidase (GLYCTO2)
   Glycolate + Ubiquinone-8 => Glyoxylate + Ubiquinol-8  (cytosol)
   Genes: WP_030355099.1

70. Glycolate oxidase (GLYCTO3)
   Glycolate + Menaquinone 8 => Glyoxylate + Menaquinol 8  (cytosol)
   Genes: WP_030355099.1

71. Glycolate oxidase (GLYCTO4)
   2-Demethylmenaquinone 8 + Glycolate => 2-Demethylmenaquinol 8 + Glyoxylate  (cytosol)
   Genes: WP_030355099.1

72. Phosphomannomutase (PMANM), EC 5.4.2.8
   D-Mannose 1-phosphate <=> D-Mannose 6-phosphate  (cytosol)
   Genes: glmM [WP_030351460_1] or OG949_RS31625 [WP_030353026_1] or WP_030355794.1 or WP_037727444.1

73. Mannose 6-phosphate phosphatase (MN6PP)
   H2O + D-Mannose 6-phosphate => D-Mannose + Phosphate  (cytosol)
   Genes: WP_030354901.1

74. Hexokinase (D-mannose:ATP) (HEX4), EC 2.7.1.7
   ATP + D-Mannose => ADP + H+ + D-Mannose 6-phosphate  (cytosol)
   Genes: WP_030355533.1

75. Phosphopentomutase (PPM), EC 5.4.2, 5.4.2.2, 5.4.2.7
   Alpha-D-Ribose 1-phosphate <=> Alpha-D-Ribose 5-phosphate  (cytosol)
   Genes: WP_030351753.1

76. Ribokinase (RBK), EC 2.7.1.15
   ATP + D-Ribose => ADP + H+ + Alpha-D-Ribose 5-phosphate  (cytosol)
   Genes: WP_030349453.1 or WP_030353564.1 or WP_030353640.1 or WP_078490337.1

77. L-rhamnose isomerase (RMI), EC 5.3.1.14
   L-Rhamnose <=> L-Rhamnulose  (cytosol)
   Genes: rhaI [WP_030354299_1]

78. Rhamnulokinase (RMK), EC 2.7.1.5
   ATP + L-Rhamnulose => ADP + H+ + L-Rhamnulose 1-phosphate  (cytosol)
   Genes: WP_063759242.1

79. Rhamnulose-1-phosphate aldolase (RMPA), EC 4.1.2.19
   L-Rhamnulose 1-phosphate <=> Dihydroxyacetone phosphate + L-Lactaldehyde  (cytosol)

80. Lactaldehyde dehydrogenase (LCADi), EC 1.2.1.22
   H2O + L-Lactaldehyde + NAD+ => 2 H+ + L-Lactate + NADH  (cytosol)
   Genes: WP_030351638.1 or WP_030353143.1 or WP_030353711.1 or WP_030354270.1 or WP_030354487.1

81. Sucrose hydrolyzing enzyme (SUCR), EC 3.2.1.48
   H2O + Sucrose => D-Fructose + D-Glucose  (cytosol)

82. Taurine dioxygenase (TAUDO), EC 1.14.11.17
   2-Oxoglutarate + O2 + Taurine => Aminoacetaldehyde + CO2 + H+ + Sulfite + Succinate  (cytosol)
   Genes: WP_051745965.1

83. UDPglucose 4-epimerase (UDPG4E), EC 5.1.3.2
   UDPglucose <=> UDPgalactose  (cytosol)
   Genes: WP_030349729.1 or WP_030350276.1 or WP_030351104.1 or OG949_RS28900 [WP_030353703_1] or WP_030354760.1 or WP_030355643.1

84. 3-methyl-2-oxopentanoate dehydrogenase (ferredoxin) (VOR3b)
   (S)-3-Methyl-2-oxopentanoate + CoA + Ferredoxin (oxidized form 4:2) <=> CO2 + H+ + 2-Methylbutanoyl-CoA + Ferredoxin (reduced form 4:2)  (cytosol)

85. Xylose isomerase (XYLI1), EC 5.3.1.5
   D-Xylose <=> D-Xylulose  (cytosol)
   Genes: WP_030350295.1

86. Xylulokinase (XYLK), EC 2.7.1.17
   ATP + D-Xylulose => ADP + H+ + D-Xylulose 5-phosphate  (cytosol)
   Genes: WP_030350296.1 or WP_030350762.1 or WP_078490544.1

87. Formyl-CoA Transferase (FORCT), EC 2.8.3.16
   Formyl-CoA + Oxalate <=> Formate + Oxalyl-CoA  (cytosol)
   Genes: WP_030352747.1

88. Oxalyl-CoA decarboxylase (OXCDC), EC 4.1.1.8
   H+ + Oxalyl-CoA => CO2 + Formyl-CoA  (cytosol)
   Genes: WP_030352746.1

89. Glycerol-3-phosphatase (G3PT), EC 3.1.3.21
   Glycerol 3-phosphate + H2O => Glycerol + Phosphate  (cytosol)
   Genes: WP_030352603.1

90. Glycerol kinase (GLYK), EC 2.7.1.30
   ATP + Glycerol => ADP + Glycerol 3-phosphate + H+  (cytosol)
   Genes: WP_030354406.1 or WP_030354622.1 or WP_051745972.1